Phenylalanine metabolism - Plantibacter sp. PA-3-X8
KEGG pathway plap00360
Organism: Plantibacter sp. PA-3-X8 (Prokaryotes > Bacteria > Actinomycetota > Plantibacter)
Projected from a reference pathway through KEGG orthologs, so not all of it need apply to this organism.
Only part of this genome's gene assignments is listed here.
Class: Metabolism > Amino acid metabolism

Reactions
2-(1,2-Epoxy-1,2-dihydrophenyl)acetyl-CoA <=> 2-Oxepin-2(3H)-ylideneacetyl-CoA (R09837, EC 5.3.3.18). Catalysed by 2-(1,2-epoxy-1,2-dihydrophenyl)acetyl-CoA isomerase: EAO79_02320.
3-Oxo-5,6-dehydrosuberyl-CoA => 5-Carboxy-2-pentenoyl-CoA. 3-Oxo-5,6-dehydrosuberyl-CoA + CoA <=> 5-Carboxy-2-pentenoyl-CoA + Acetyl-CoA (R09839, EC 2.3.1.223). Catalysed by 2-(1,2-epoxy-1,2-dihydrophenyl)acetyl-CoA isomerase: EAO79_02320.
(3S)-3-Hydroxyadipyl-CoA => 3-Oxoadipyl-CoA. (3S)-3-Hydroxyadipyl-CoA + NAD+ <=> 3-Oxoadipyl-CoA + NADH + H+ (R06941, EC 1.1.1.157). Catalysed by 3-hydroxybutyryl-CoA dehydrogenase: EAO79_00950.
Phenylpyruvate <=> L-Phenylalanine. L-Phenylalanine + 2-Oxoglutarate <=> Phenylpyruvate + L-Glutamate (R00694, EC 2.6.1.1, 2.6.1.9). Catalysed by aspartate aminotransferase: EAO79_00365; histidinol-phosphate aminotransferase: EAO79_02780, EAO79_15380.
2-Phenylacetamide => Phenylacetic acid. 2-Phenylacetamide + H2O <=> Phenylacetic acid + Ammonia (R02540, EC 3.5.1.4). Catalysed by amidase: EAO79_16350.
Phenethylamine <=> Phenylacetaldehyde. Phenethylamine + Oxygen + H2O <=> Phenylacetaldehyde + Ammonia + Hydrogen peroxide (R02613, EC 1.4.3.21). Catalysed by primary-amine oxidase: EAO79_03620.
